MapMan bin: Solute transport > carrier-mediated transport > MFS superfamily
Species: Lonicera japonica
Database: MapMan bin assignment (PLAZA 5.0)
Identifier: 24.2.2
Parent bin: Solute transport > carrier-mediated transport
Child terms with annotated genes: Solute transport > carrier-mediated transport > MFS superfamily > SP family (55); Solute transport > carrier-mediated transport > MFS superfamily > nitrate transporter (NRT2) (6); Solute transport > carrier-mediated transport > MFS superfamily > N-acetylglucosamine transporter (NGT) (1); Solute transport > carrier-mediated transport > MFS superfamily > organic anion transporter (OATP) (2); Solute transport > carrier-mediated transport > MFS superfamily > iron-regulated metal cation transporter (FPN) (2); Solute transport > carrier-mediated transport > MFS superfamily > ATP:ADP antiporter (NTT) (2); Solute transport > carrier-mediated transport > MFS superfamily > molybdate anion transporter (MOT2) (3); Solute transport > carrier-mediated transport > MFS superfamily > anion transporter (Fabaceae-N70) (27); Solute transport > carrier-mediated transport > MFS superfamily > solute transporter (UNE2) (3); Solute transport > carrier-mediated transport > MFS superfamily > DHA-1 family (11); Solute transport > carrier-mediated transport > MFS superfamily > OCT family (19); Solute transport > carrier-mediated transport > MFS superfamily > sugar transporter (SUT/SUC) (3); Solute transport > carrier-mediated transport > MFS superfamily > small solute transporter (BT1) (9); Solute transport > carrier-mediated transport > MFS superfamily > phosphate transporter (PHT1) (12); Solute transport > carrier-mediated transport > MFS superfamily > phosphate transporter (PHT4) (7); Solute transport > carrier-mediated transport > MFS superfamily > organic phosphate/glycerol-3-phosphate permease (G3P) (4); Solute transport > carrier-mediated transport > MFS superfamily > anion transporter (NRT1/PTR) (80)

Solute transport > carrier-mediated transport > MFS superfamily > SP family (55):
Lj5C57T12, Lj4A239T51, Lj2A195T74, Lj5A199T88, Lj9A16T24, Lj1A727T52, Lj2C441T12, Lj9A367G49, Lj2C828T6, Lj4C872T9, Lj4P458T31, Lj3A739T52, Lj4C928T1, Lj3A887T79, Lj7A655T37, Lj3C778T1, Lj2A321T67, Lj1A1170G26, Lj1C977T17, Lj2C1180G17, Lj1C42T7, Lj1C42T6, Lj2A1069T59, Lj1A147T84, Lj3A762T36,
Lj4P199T20, Lj4A870T23, Lj4A39G61, Lj9A367T55, Lj9C353T13, Lj2C1220T3, Lj3A756T28, Lj7A660T38, Lj6C698G18, Lj6A666T50, Lj9A408T84, Lj6C59G4, Lj6A717T147, Lj5A199T87, Lj9A367T56, Lj4P460T36, Lj3A739T54, Lj2A829T60, Lj3C760T2, Lj1A1208G45, Lj3C738T17, Lj2C453G21, Lj1A1241T68, Lj3A617T50, Lj4A190G76,
Lj6C711T14, Lj1A1214T66, Lj4A811T121, Lj6A598T61, Lj9A38T37

Solute transport > carrier-mediated transport > MFS superfamily > nitrate transporter (NRT2) (6):
Lj1A195T29 Lj1A196T31 Lj1A196T33 Lj3A1055T51 Lj6A809T53 Lj7A596T39

Solute transport > carrier-mediated transport > MFS superfamily > N-acetylglucosamine transporter (NGT) (1):
Lj3A892T30

Solute transport > carrier-mediated transport > MFS superfamily > organic anion transporter (OATP) (2):
Lj5C224G10, Lj9A341T46

Solute transport > carrier-mediated transport > MFS superfamily > iron-regulated metal cation transporter (FPN) (2):
- Lj5C328G3
- Lj3C944T3

Solute transport > carrier-mediated transport > MFS superfamily > ATP:ADP antiporter (NTT) (2):
Lj9A504T61, Lj5A66T61

Solute transport > carrier-mediated transport > MFS superfamily > molybdate anion transporter (MOT2) (3):
Lj1C1024T11 Lj3C901G16 Lj7A87T53

Solute transport > carrier-mediated transport > MFS superfamily > anion transporter (Fabaceae-N70) (27):
Lj1A124G31, Lj2A1097T29, Lj2C22G6, Lj2C22T6, Lj2P1010T16, Lj2P1010T6, Lj3A604T25, Lj3A609G12, Lj3A989T50, Lj3C604G4, Lj3C604T12, Lj3C604T2, Lj3C605G2, Lj3C617G3, Lj3C989T0, Lj3P617T19, Lj3P617T40, Lj5A118T71, Lj5A118T72, Lj5A182G114, Lj5A76T80, Lj5A95T79, Lj7A610T67, Lj8A373G15, Lj9A391T53,
Lj9A480T82, Lju414C6G12

Solute transport > carrier-mediated transport > MFS superfamily > solute transporter (UNE2) (3):
Lj2A447T58, Lj4A104T24, Lj4A887G18

Solute transport > carrier-mediated transport > MFS superfamily > DHA-1 family (11):
- Lj4A16T132
- Lj2P415T7
- Lj9A661T33
- Lj2A197G60
- Lj7A522T32
- Lj9A401T63
- Lj4C801T8
- Lj2A936T13
- Lj9A662T27
- Lj3A929G30
- Lj8C239T10

Solute transport > carrier-mediated transport > MFS superfamily > OCT family (19):
- Lj1A861T65
- Lj5A772T62
- Lj5A811G51
- Lj5A811T54
- Lj5A811T56
- Lj5A811T57
- Lj5A836G38
- Lj5A836T54
- Lj5A837G63
- Lj5C166T7
- Lj5C777T8
- Lj5C832G3
- Lj5C832G9
- Lj5C836T9
- Lj6A29G60
- Lj9C349T13
- Lj9C349T8
- Lj9P665T18
- Lj9P668T25

Solute transport > carrier-mediated transport > MFS superfamily > sugar transporter (SUT/SUC) (3):
- Lj4C81G3
- Lj6C792G1
- Lj7A300T16

Solute transport > carrier-mediated transport > MFS superfamily > small solute transporter (BT1) (9):
- Lj3A638T40
- Lj3A732T76
- Lj3A883G44
- Lj6C606T6
- Lj7A736T78
- Lj7C736G7
- Lj7C736T9
- Lj8A168T98
- Lj9C491T5

Solute transport > carrier-mediated transport > MFS superfamily > phosphate transporter (PHT1) (12):
Lj1A1012T84, Lj1P969T51, Lj2P1152T26, Lj3A696T36, Lj3A697G39, Lj3A697T38, Lj3A698G35, Lj3A698T37, Lj3P696T20, Lj4A811T122, Lj6A618T37, Lj7A336T28

Solute transport > carrier-mediated transport > MFS superfamily > phosphate transporter (PHT4) (7):
- Lj1A141T51
- Lj1A142T69
- Lj2A79T38
- Lj2P954T10
- Lj7A511G74
- Lj9A703G35
- Lj9C584T6

Solute transport > carrier-mediated transport > MFS superfamily > organic phosphate/glycerol-3-phosphate permease (G3P) (4):
- Lj1C980T2
- Lj2A227T60
- Lj8A275T76
- Lj9A707T55

Solute transport > carrier-mediated transport > MFS superfamily > anion transporter (NRT1/PTR) (80):
Lj8A76G111, Lj4C892T4, Lj2C87T2, Lj7C556G9, Lj1C1084T2, Lj2A80T61, Lj1C142G3, Lj3C1042T8, Lj2A314T76, Lj5C57T5, Lj2A409T64, Lj2C409G7, Lj3C108G3, Lj4A31T91, Lj6A840G35, Lj2A80G62, Lj2A1144T89, Lj4A465T24, Lj3C108T1, Lj6A795G68, Lj7C415G15, Lj5A117T104, Lj2A244T64, Lj7A656T59, Lj1C182T5,
Lj2A409T61, Lju361C15G0, Lj8A76T108, Lj7A407T49, Lj4P473T14, Lj7C720G6, Lj6A624T59, Lj1C142T4, Lj6A704T53, Lj5C284T1, Lj7P704T33, Lj9A458G87, Lj8C77T8, Lj3P27T3, Lj3A127T4, Lj7A584G30, Lj5A116G57, Lj1A780T62, Lj3P9T7, Lj9A547T71, Lj1C572T12, Lj2C214T5, Lj5A116T62, Lj7C704G4, Lj1A182G52,
Lj2C409G10, Lj6A727T96, Lj3A961T47, Lj3C857T8, Lj9C238T2, Lj4P473T31, Lj5A115T74, Lj6A624T58, Lj2A78G30, Lj4C49T14, Lj2A1076T27, Lj8A58G31, Lj5A371T24, Lj7C630T0, Lj4A465T23, Lj3C676G5, Lj8C290T13, Lj6A624T57, Lj4A49T78, Lj5P600T45, Lj6A794T102, Lj7A704T82, Lj8A129T93, Lj7A704G77, Lj4C465T1,
Lj2A672T47, Lj6A760G42, Lj5A116T61, Lj2A314T80, Lj9A458T90
